Peptidoglycan recycling in Brumicola pallidula DSM 14239 = ACAM 615

Class: Cell wall biogenesis. Proteins placed by automatic annotation (unreviewed entries).

Member: anhydro-N-acetylmuramic acid kinase (EC 2.7.1.170). Genes: anmK (GPAL_1510, K6ZDH1)
  1,6-anhydro-N-acetyl-beta-muramate + ATP + H2O = N-acetyl-D-muramate 6-phosphate + ADP + H(+) [RHEA:24952]
Member: N-acetylmuramic acid 6-phosphate etherase (EC 4.2.1.126). Genes: murQ (GPAL_2225, K6YYM4)
  N-acetyl-D-muramate 6-phosphate + H2O = N-acetyl-D-glucosamine 6-phosphate + (R)-lactate [RHEA:26410]
Member: UDP-N-acetylmuramate L-alanyl-gamma-D-glutamyl-meso-2,6-diaminoheptanedioate ligase (EC 6.3.2.45). Genes: mpl (GPAL_3846, K6Z366)
  UDP-N-acetyl-alpha-D-muramate + L-alanyl-gamma-D-glutamyl-meso-2,6-diaminopimelate + ATP = UDP-N-acetyl-alpha-D-muramoyl-L-alanyl-gamma-D-glutamyl-meso-2,6-diaminopimelate + ADP + phosphate + H(+) [RHEA:29563]
Other members. Genes: nagZ (GPAL_2637, K6YZV8)
